Acetyl-CoA biosynthesis in Fusarium kuroshium

Class: Metabolic intermediate biosynthesis. Proteins placed by automatic annotation (unreviewed entries).

Sub-pathway: acetyl-CoA from acetate
Step 1 of 2: acetate kinase (EC 2.7.2.1). Genes: CDV36_007805 (A0A3M2S4Z2)
  acetate + ATP = acetyl phosphate + ADP [RHEA:11352]
